chlorogenic acid biosynthesis I

Organism: Zea mays HP301
Source: MaizeGDB_E2P2_HP301 E2P2 pathway table (computationally predicted pathway/genome database)

Identifier: PWY-6039
Pathway class: Cinnamate Biosynthesis
Linked pathways: (E)-4-coumaroyl-CoA -> phenylpropanoid biosynthesis, initial reactions
Evidence in the reference record: computational

Summary (from the reference record of this pathway):
Chlorogenic acids (CGAs) are a group of soluble phenolic compounds that are produced by a variety of plants, including Coffea canephora (robusta coffee). CGAs include esters formed between certain hydroxycinnamic acids and quinate or its derivative shikimate. The most common CGA compound is 5-caffeoylquinate (5-CQA) [PMID 17333503]. Other main groups of CGAs identified in green coffee beans include other CQA isomers, as well as dicaffeoylquinic and feruloylquinic acid isomers [PMID 12861362]. CGAs fulfil various physiological roles in plants. For example, they are known to be involved in the protection of plants from abiotic stresses such as UV damage and in increased resistance to bacterial infections [PMID 15107863]. Biosynthesis of 5-CQA can be catalyzed by the cytochrome P450 enzyme, CYP98A36. However, that enzyme can only hydroxylate the chlorogenic acid precursor 4-coumaroyl quinate. Another enzyme, CYP98A35, is able to metabolize both 4-coumaroyl quinate and 4-coumaroylshikimate with the same efficiency. CGA biosynthesis and accumulation occurred mainly in the shoot tip and in the phloem of the vascular bundles. The biosynthetic activity of chlorogenic acids was clearly reduced in ripening and ripe seeds, especially in Coffea canephora [PMID 18069248]. An alternate pathway for CGA biosynthesis is described in chlorogenic acid biosynthesis II.

Reaction steps:
1. L-quinate + (E)-4-coumaroyl-CoA => trans-5-O-(4-coumaroyl)-D-quinate + coenzyme A (EC 2.3.1.133; RXN-2601)
   enzyme: shikimate O-hydroxycinnamoyltransferase, encoded by Zm00027ab039240, Zm00027ab078470, Zm00027ab098820, Zm00027ab124960, Zm00027ab124980, Zm00027ab125020, Zm00027ab126080, Zm00027ab126090, Zm00027ab126120, Zm00027ab126150, Zm00027ab126170, Zm00027ab126190, Zm00027ab126210, Zm00027ab189010, Zm00027ab251720, Zm00027ab262180, Zm00027ab273700, Zm00027ab379090
2. shikimate + (E)-4-coumaroyl-CoA => 4-coumaroylshikimate + coenzyme A (EC 2.3.1.133; 2.3.1.133-RXN)
   enzyme: shikimate O-hydroxycinnamoyltransferase, encoded by Zm00027ab039240, Zm00027ab078470, Zm00027ab098820, Zm00027ab124960, Zm00027ab124980, Zm00027ab125020, Zm00027ab126080, Zm00027ab126090, Zm00027ab126120, Zm00027ab126150, Zm00027ab126170, Zm00027ab126190, Zm00027ab126210, Zm00027ab189010, Zm00027ab251720, Zm00027ab262180, Zm00027ab273700, Zm00027ab379090
3. 4-coumaroylshikimate + NADPH + dioxygen + H+ => 5-O-caffeoylshikimate + NADP+ + H2O (EC 1.14.13.36; RXN-2581)
   no enzyme is linked to this step in the database
4. 5-O-caffeoylshikimate + coenzyme A => (E)-caffeoyl-CoA + shikimate (EC 2.3.1; RXN-2621)
   no enzyme is linked to this step in the database
5. H+ + trans-5-O-(4-coumaroyl)-D-quinate + dioxygen + NADPH => chlorogenate + H2O + NADP+ (EC 1.14.13.36; 1.14.13.36-RXN)
   no enzyme is linked to this step in the database
   follows step 1
6. chlorogenate + coenzyme A <=> (E)-caffeoyl-CoA + L-quinate (EC 2.3.1; RXN-2622)
   no enzyme is linked to this step in the database
7. S-adenosyl-L-methionine + (E)-caffeoyl-CoA => H+ + feruloyl-CoA + S-adenosyl-L-homocysteine (EC 2.1.1.104; CAFFEOYL-COA-O-METHYLTRANSFERASE-RXN)
   enzyme: caffeoyl-CoA O-methyltransferase, encoded by Zm00027ab102370, Zm00027ab202780, Zm00027ab202790, Zm00027ab267830, Zm00027ab276580, Zm00027ab380260, Zm00027ab422620
   follows step 4

Genes (25): Zm00027ab039240, Zm00027ab078470, Zm00027ab098820, Zm00027ab124960, Zm00027ab124980, Zm00027ab125020, Zm00027ab126080, Zm00027ab126090, Zm00027ab126120, Zm00027ab126150, Zm00027ab126170, Zm00027ab126190, Zm00027ab126210, Zm00027ab189010, Zm00027ab251720, Zm00027ab262180, Zm00027ab273700, Zm00027ab379090, Zm00027ab102370, Zm00027ab202780, Zm00027ab202790, Zm00027ab267830, Zm00027ab276580, Zm00027ab380260, Zm00027ab422620
